Organism: Oryza minuta

Inferred computationally, by protein orthology, from the curated rice pathway; names of forms and residue numbers follow that pathway's proteins.

Steps (the source gives no order; links and order are inferred where one step's product is used by another):

Reaction 1: Physical interaction of GPA3 with VPS9A
Equation: Homologues of GPA3 [trans-Golgi network membrane] + MiLcomp139604_c0_seq1 [cytosol] → GPA3-VPS9a complex [trans-Golgi network membrane]
Where:
  Homologues of GPA3 = any of MiLcomp142822_c0_seq2, MiLcomp142822_c0_seq1
  GPA3-VPS9a complex = complex of Homologues of GPA3, MiLcomp139604_c0_seq1
Next: step 2, step 3

Reaction 2: Conversion of Rab5a:GDP into Rab5a:GTP
Equation: Rab5a:GDP [Golgi-associated vesicle] + GTP [cytosol] → Rab5a:GTP [Golgi-associated vesicle] + GDP [cytosol]
Activators (+): GPA3-VPS9a complex [trans-Golgi network membrane]
Where:
  Rab5a:GDP = complex of Homologues of Rab5a, GDP
  Homologues of Rab5a = any of MiLcomp138224_c0_seq2, MiLcomp138224_c0_seq4, MiLcomp138224_c0_seq1, MiLcomp138224_c0_seq3
  Rab5a:GTP = complex of Homologues of Rab5a, GTP
Next: step 3

Reaction 3: Physical interaction of GPA3 with Rab5a via VPS9a
Equation: GPA3-VPS9a complex [trans-Golgi network membrane] + Rab5a:GTP [Golgi-associated vesicle] → GPA3-VPS9a-Rab5a:GTP [Golgi-associated vesicle]
Where:
  GPA3-VPS9a-Rab5a:GTP = complex of GPA3-VPS9a complex, Rab5a:GTP

Reaction 4: Synthesis of highly branched alpha-glucan
Equation: a 1,4-alpha-D-glucan → a 1,4-alpha-D-glucan
Location: plastid stroma
Enzyme or catalyst: Homologues of SBE1, 1,4-alpha-glucan branching enzyme activity (EC 2.4.1.18)
Where:
  a 1,4-alpha-D-glucan = (1->4)-alpha-D-glucan
  Homologues of SBE1 = any of MiLcomp141130_c0_seq1, MiLcomp143612_c0_seq3, MiLcomp137388_c0_seq1, MiLcomp143612_c0_seq2, MiLcomp143612_c0_seq1, MiLcomp143612_c0_seq4
Next: step 7, step 5

Reaction 5: Synthesis of amylose
Equation: ADP-alpha-D-glucose + a 1,4-alpha-D-glucan → ADP + amylose
Location: plastid stroma
Enzyme or catalyst: MiLcomp136183_c0_seq1, alpha-1,4-glucan glucosyltransferase (NDP-glucose donor) activity (EC 2.4.1.242)
Where:
  ADP-alpha-D-glucose = ADP alpha-D-glucoside
Next: step 6

Reaction 6: Conversion of amylose to amylopectin
Equation: amylose → amylopectin
Location: plastid stroma

Reaction 7: Synthesis of amylopectin
Equation: a 1,4-alpha-D-glucan → amylopectin
Location: plastid stroma
Enzyme or catalyst: Homologues of ISA1, isoamylase activity (EC 3.2.1.68)
Where:
  Homologues of ISA1 = any of MiLcomp135068_c0_seq3, MiLcomp141135_c0_seq1, MiLcomp74448_c0_seq1, MiLcomp141135_c0_seq2

Participating genes (sub-pathways included) (29): MiLcomp131860_c0_seq1, MiLcomp135068_c0_seq3, MiLcomp136049_c0_seq1, MiLcomp136183_c0_seq1, MiLcomp137388_c0_seq1, MiLcomp138224_c0_seq1, MiLcomp138224_c0_seq2, MiLcomp138224_c0_seq3, MiLcomp138224_c0_seq4, MiLcomp138236_c0_seq1, MiLcomp139604_c0_seq1, MiLcomp140305_c0_seq1, MiLcomp140619_c1_seq1, MiLcomp141130_c0_seq1, MiLcomp141135_c0_seq1, MiLcomp141135_c0_seq2, MiLcomp141426_c0_seq1, MiLcomp141658_c0_seq1, MiLcomp141658_c0_seq2, MiLcomp142618_c0_seq1, MiLcomp142822_c0_seq1, MiLcomp142822_c0_seq2, MiLcomp143119_c1_seq1, MiLcomp143559_c0_seq1, MiLcomp143612_c0_seq1, MiLcomp143612_c0_seq2, MiLcomp143612_c0_seq3, MiLcomp143612_c0_seq4, MiLcomp74448_c0_seq1

Name of the pathway: Regulatory network of nutrient accumulation
Plant Reactome R-OMI-9626305

Parent pathway: Seed development
Sub-pathways:
- Starch biosynthesis